Organism: Digitaria exilis
Source: MapMan bin assignment (PLAZA 5.0)

Genes assigned to this bin (2):
- Dexi2A01G0035650
- Dexi2B01G0034370

MapMan bin: Protein biosynthesis > organelle machinery > mitochondrial ribosome > small ribosomal subunit proteome > component mtRPS9
Identifier: 17.7.1.2.7
Parent bin: Protein biosynthesis > organelle machinery > mitochondrial ribosome > small ribosomal subunit proteome
